Araha.7406s0003 targets
Arabidopsis halleri, PlantRegMap

Method: promoter scan with the factor's binding motif, no further support

Genes with the motif in their promoter (614):
Araha.0018s0018, Araha.0018s0026, Araha.0049s0008, Araha.0091s0015, Araha.0121s0001, Araha.0138s0007, Araha.0138s0021, Araha.0173s0005, Araha.0201s0007, Araha.0253s0007, Araha.0281s0003, Araha.0293s0001, Araha.0303s0007, Araha.0330s0011, Araha.0361s0003, Araha.0363s0010, Araha.0382s0002, Araha.0393s0008, Araha.0398s0003, Araha.0403s0011, Araha.0488s0003, Araha.0550s0048, Araha.0568s0006, Araha.0568s0007, Araha.0625s0003,
Araha.0650s0013, Araha.0656s0007, Araha.0687s0004, Araha.0687s0007, Araha.0732s0003, Araha.0740s0002, Araha.0773s0002, Araha.0773s0005, Araha.0776s0002, Araha.0783s0020, Araha.0838s0008, Araha.0838s0009, Araha.0850s0004, Araha.0881s0012, Araha.0887s0013, Araha.0889s0003, Araha.0890s0002, Araha.10123s0002, Araha.10157s0001, Araha.10249s0004, Araha.10283s0004, Araha.10294s0026, Araha.10304s0005, Araha.10304s0006, Araha.10305s0001,
Araha.10308s0004, Araha.10374s0002, Araha.1057s0005, Araha.10590s0006, Araha.10643s0014, Araha.10683s0004, Araha.10723s0003, Araha.10736s0003, Araha.10759s0001, Araha.10772s0003, Araha.10772s0010, Araha.10844s0001, Araha.10976s0004, Araha.11010s0005, Araha.11050s0002, Araha.11126s0003, Araha.11126s0011, Araha.11237s0003, Araha.11287s0002, Araha.1131s0001, Araha.1135s0012, Araha.1138s0021, Araha.1138s0023, Araha.1138s0024, Araha.11551s0028,
Araha.11630s0004, Araha.11664s0003, Araha.11735s0006, Araha.11737s0005, Araha.11825s0006, Araha.11825s0007, Araha.11840s0009, Araha.11901s0002, Araha.1192s0011, Araha.11952s0002, Araha.12072s0001, Araha.12108s0001, Araha.1212s0003, Araha.12146s0014, Araha.12168s0007, Araha.12168s0009, Araha.12204s0003, Araha.12255s0006, Araha.12285s0010, Araha.12408s0005, Araha.1240s0002, Araha.1240s0003, Araha.12445s0003, Araha.12450s0006, Araha.12476s0002,
Araha.1249s0001, Araha.12581s0006, Araha.12619s0014, Araha.12632s0001, Araha.12673s0001, Araha.1272s0004, Araha.12798s0002, Araha.12977s0006, Araha.1298s0009, Araha.13184s0011, Araha.13255s0001, Araha.13266s0006, Araha.13282s0001, Araha.1329s0013, Araha.13375s0001, Araha.13465s0004, Araha.13488s0001, Araha.13544s0001, Araha.13581s0001, Araha.13672s0002, Araha.13672s0003, Araha.1388s0003, Araha.1388s0004, Araha.14007s0003, Araha.14007s0012,
Araha.14007s0013, Araha.1403s0001, Araha.1403s0015, Araha.1407s0035, Araha.1407s0036, Araha.14170s0001, Araha.1421s0007, Araha.14227s0012, Araha.14319s0010, Araha.14319s0013, Araha.1435s0009, Araha.14605s0001, Araha.14613s0003, Araha.14656s0006, Araha.1474s0007, Araha.14754s0007, Araha.14758s0009, Araha.1503s0011, Araha.15224s0004, Araha.15224s0005, Araha.15224s0006, Araha.15313s0001, Araha.15383s0003, Araha.15388s0005, Araha.15421s0001,
Araha.15442s0002, Araha.15739s0001, Araha.1573s0002, Araha.1578s0001, Araha.1578s0019, Araha.1578s0025, Araha.1578s0026, Araha.15805s0012, Araha.15845s0001, Araha.15870s0001, Araha.15990s0003, Araha.16028s0002, Araha.1610s0030, Araha.16110s0006, Araha.1612s0006, Araha.16221s0001, Araha.1635s0003, Araha.1644s0005, Araha.1647s0001, Araha.16503s0002, Araha.1658s0003, Araha.16649s0005, Araha.16719s0001, Araha.16788s0001, Araha.16804s0015,
Araha.16804s0016, Araha.16804s0020, Araha.16804s0021, Araha.16901s0003, Araha.16937s0001, Araha.17006s0004, Araha.17019s0003, Araha.17043s0001, Araha.17083s0009, Araha.1742s0006, Araha.1744s0010, Araha.17452s0006, Araha.17454s0007, Araha.17454s0016, Araha.17470s0016, Araha.17497s0001, Araha.17613s0001, Araha.17616s0005, Araha.17618s0001, Araha.17618s0002, Araha.1786s0002, Araha.1790s0001, Araha.1790s0008, Araha.18013s0002, Araha.18134s0001,
Araha.18158s0004, Araha.18268s0004, Araha.1826s0002, Araha.18319s0012, Araha.18331s0005, Araha.18459s0001, Araha.18479s0007, Araha.18696s0005, Araha.18708s0001, Araha.1871s0011, Araha.1876s0006, Araha.18842s0009, Araha.1887s0003, Araha.18894s0010, Araha.1898s0004, Araha.18993s0002, Araha.19157s0013, Araha.19157s0014, Araha.19218s0005, Araha.19350s0002, Araha.19413s0003, Araha.19449s0007, Araha.19449s0009, Araha.1947s0009, Araha.19868s0002,
Araha.19984s0003, Araha.20110s0001, Araha.20177s0001, Araha.20468s0008, Araha.2050s0003, Araha.20631s0001, Araha.20653s0005, Araha.20682s0002, Araha.21147s0001, Araha.21235s0001, Araha.21335s0001, Araha.2135s0009, Araha.21360s0004, Araha.2148s0002, Araha.2152s0007, Araha.2152s0014, Araha.2152s0035, Araha.21569s0001, Araha.21615s0002, Araha.21679s0005, Araha.2167s0007, Araha.21812s0001, Araha.21824s0001, Araha.22442s0001, Araha.2258s0010,
Araha.22620s0002, Araha.22650s0006, Araha.22728s0003, Araha.22749s0002, Araha.2280s0003, Araha.2280s0007, Araha.2301s0001, Araha.2306s0006, Araha.23081s0003, Araha.23250s0001, Araha.23363s0004, Araha.23363s0006, Araha.23368s0009, Araha.23444s0004, Araha.23460s0005, Araha.2360s0003, Araha.2369s0003, Araha.23747s0001, Araha.23747s0002, Araha.23785s0002, Araha.23803s0005, Araha.23873s0002, Araha.23957s0001, Araha.23960s0001, Araha.24002s0001,
Araha.2407s0002, Araha.24127s0001, Araha.24127s0004, Araha.2423s0006, Araha.24257s0004, Araha.24337s0003, Araha.24446s0003, Araha.24488s0001, Araha.24747s0001, Araha.2474s0025, Araha.24789s0003, Araha.24789s0004, Araha.2490s0001, Araha.2506s0003, Araha.25182s0005, Araha.25182s0008, Araha.25299s0009, Araha.25334s0003, Araha.25485s0001, Araha.2549s0012, Araha.2561s0011, Araha.25676s0013, Araha.25999s0001, Araha.2637s0021, Araha.2637s0022,
Araha.26411s0001, Araha.26664s0002, Araha.26667s0001, Araha.2687s0001, Araha.2687s0005, Araha.2687s0008, Araha.26927s0003, Araha.26983s0001, Araha.2699s0005, Araha.27173s0002, Araha.27173s0003, Araha.27173s0004, Araha.27173s0007, Araha.27196s0001, Araha.2734s0002, Araha.27473s0003, Araha.2763s0001, Araha.2769s0002, Araha.2771s0005, Araha.2779s0008, Araha.27964s0001, Araha.28000s0001, Araha.28039s0005, Araha.28070s0001, Araha.28382s0002,
Araha.2866s0003, Araha.2878s0010, Araha.2878s0016, Araha.28820s0003, Araha.2923s0005, Araha.2923s0006, Araha.29384s0003, Araha.29400s0001, Araha.29402s0001, Araha.29546s0002, Araha.29546s0003, Araha.29571s0001, Araha.30325s0002, Araha.3034s0039, Araha.30365s0005, Araha.30467s0001, Araha.30494s0001, Araha.3055s0010, Araha.30680s0002, Araha.30885s0001, Araha.3091s0007, Araha.31037s0001, Araha.3105s0010, Araha.3111s0011, Araha.3112s0004,
Araha.31314s0001, Araha.31503s0005, Araha.31727s0002, Araha.3182s0004, Araha.3205s0012, Araha.32082s0001, Araha.32335s0003, Araha.3236s0001, Araha.32383s0002, Araha.3284s0016, Araha.32873s0002, Araha.3301s0001, Araha.33151s0001, Araha.33322s0001, Araha.3358s0004, Araha.3362s0009, Araha.3364s0003, Araha.3367s0002, Araha.33702s0008, Araha.33965s0003, Araha.33979s0001, Araha.3403s0033, Araha.3495s0006, Araha.3495s0018, Araha.35606s0001,
Araha.35607s0007, Araha.35791s0002, Araha.3642s0002, Araha.3644s0001, Araha.3644s0006, Araha.3644s0007, Araha.3685s0001, Araha.3696s0015, Araha.3696s0026, Araha.37045s0003, Araha.37234s0007, Araha.37240s0005, Araha.37601s0006, Araha.37774s0001, Araha.37800s0001, Araha.3796s0001, Araha.3811s0001, Araha.38214s0001, Araha.38304s0001, Araha.3837s0013, Araha.38495s0001, Araha.38495s0003, Araha.3864s0007, Araha.3864s0009, Araha.3868s0001,
Araha.3868s0015, Araha.3878s0001, Araha.39079s0004, Araha.39079s0006, Araha.39079s0007, Araha.3948s0005, Araha.3975s0002, Araha.3975s0005, Araha.39991s0007, Araha.40010s0002, Araha.4056s0021, Araha.41233s0001, Araha.4128s0001, Araha.41851s0004, Araha.4194s0001, Araha.4200s0001, Araha.4235s0008, Araha.42598s0002, Araha.4285s0010, Araha.43001s0001, Araha.4302s0001, Araha.43051s0001, Araha.4309s0010, Araha.43210s0002, Araha.43278s0001,
Araha.43356s0001, Araha.44238s0003, Araha.4425s0002, Araha.4425s0006, Araha.4425s0007, Araha.44524s0002, Araha.45194s0003, Araha.4531s0012, Araha.45389s0002, Araha.45725s0002, Araha.45747s0001, Araha.4582s0002, Araha.4629s0015, Araha.4629s0024, Araha.46337s0001, Araha.46442s0001, Araha.4685s0007, Araha.4695s0001, Araha.4706s0005, Araha.4706s0014, Araha.4706s0015, Araha.4706s0034, Araha.47425s0002, Araha.47425s0003, Araha.4747s0016,
Araha.47708s0004, Araha.4779s0001, Araha.47972s0001, Araha.4808s0002, Araha.4822s0006, Araha.48336s0003, Araha.48637s0001, Araha.48665s0002, Araha.48665s0003, Araha.4885s0002, Araha.4910s0001, Araha.4954s0001, Araha.4968s0005, Araha.4968s0008, Araha.49900s0001, Araha.49968s0001, Araha.5006s0015, Araha.5052s0017, Araha.5052s0020, Araha.50643s0001, Araha.5092s0006, Araha.5101s0011, Araha.5102s0010, Araha.51168s0001, Araha.5144s0009,
Araha.5150s0009, Araha.51873s0002, Araha.52989s0006, Araha.53598s0001, Araha.5365s0007, Araha.5382s0001, Araha.5385s0004, Araha.5387s0003, Araha.53928s0001, Araha.5421s0004, Araha.5421s0010, Araha.5423s0004, Araha.54754s0002, Araha.5485s0001, Araha.55135s0001, Araha.55135s0002, Araha.5534s0004, Araha.55564s0001, Araha.5556s0003, Araha.5580s0004, Araha.5599s0008, Araha.5635s0008, Araha.56374s0001, Araha.5680s0001, Araha.57035s0001,
Araha.5777s0002, Araha.5854s0009, Araha.5855s0002, Araha.58822s0001, Araha.58889s0001, Araha.5907s0004, Araha.59516s0001, Araha.59568s0001, Araha.5970s0008, Araha.60175s0002, Araha.6022s0010, Araha.60507s0003, Araha.60889s0002, Araha.6131s0003, Araha.61402s0002, Araha.61528s0001, Araha.6174s0015, Araha.6249s0008, Araha.62690s0001, Araha.63092s0001, Araha.6310s0006, Araha.6343s0006, Araha.6365s0002, Araha.6365s0006, Araha.64481s0001,
Araha.6467s0019, Araha.6475s0002, Araha.6538s0001, Araha.6538s0002, Araha.6538s0008, Araha.6551s0005, Araha.6581s0005, Araha.66448s0003, Araha.6675s0001, Araha.66892s0001, Araha.66944s0001, Araha.6699s0014, Araha.6761s0008, Araha.68009s0002, Araha.6810s0003, Araha.6859s0002, Araha.6928s0001, Araha.6970s0003, Araha.7100s0004, Araha.71144s0001, Araha.71879s0001, Araha.7189s0005, Araha.7189s0007, Araha.7242s0001, Araha.7254s0001,
Araha.7254s0003, Araha.7279s0002, Araha.7279s0003, Araha.7299s0002, Araha.7299s0003, Araha.7395s0012, Araha.7505s0008, Araha.7612s0019, Araha.7691s0001, Araha.7717s0001, Araha.7743s0007, Araha.7837s0012, Araha.7846s0001, Araha.7904s0002, Araha.7904s0003, Araha.7904s0004, Araha.7962s0010, Araha.8148s0009, Araha.8175s0001, Araha.8214s0001, Araha.8306s0012, Araha.8309s0001, Araha.8335s0004, Araha.8356s0003, Araha.8372s0003,
Araha.8457s0003, Araha.8490s0008, Araha.8490s0014, Araha.8636s0004, Araha.8674s0012, Araha.8674s0023, Araha.8689s0002, Araha.8689s0011, Araha.8703s0008, Araha.8755s0006, Araha.8789s0003, Araha.8790s0002, Araha.8804s0001, Araha.8838s0001, Araha.8849s0002, Araha.8919s0007, Araha.9006s0003, Araha.9032s0004, Araha.9062s0003, Araha.9118s0009, Araha.9289s0001, Araha.9379s0006, Araha.9505s0002, Araha.9521s0001, Araha.9536s0004,
Araha.9554s0001, Araha.9574s0002, Araha.9614s0006, Araha.9617s0009, Araha.9764s0002, Araha.9810s0008, Araha.9818s0004, Araha.9823s0001, Araha.9836s0003, Araha.9836s0004, Araha.9941s0002, Araha.9950s0003, Araha.9960s0002, Araha.9988s0002
